# Taurine and hypotaurine metabolism - Neorickettsia helminthoeca
KEGG pathway nhm00430
Organism: Neorickettsia helminthoeca (Prokaryotes > Bacteria > Alphaproteobacteria > Neorickettsia)
Derived from the reference map by orthology, which does not show that the pathway is active here.
Only part of this genome's gene assignments is listed here.
Class: Metabolism > Metabolism of other amino acids

Reactions:
* L-Glutamate => 2-Oxoglutarate. L-Glutamate + NAD+ + H2O <=> 2-Oxoglutarate + Ammonia + NADH + H+ (R00243, EC 1.4.1.2). Catalysed by glutamate dehydrogenase: NHE_0489.
